Glycine, serine, alanine, and threonine metabolism in Capnocytophaga leadbetteri DSM 22902
Subsystem of AGORA2 Capnocytophaga leadbetteri DSM 22902, a genome-scale metabolic model of Capnocytophaga leadbetteri DSM 22902, version 2.01. It holds 11 reactions and 13 genes.

- L-aspartate + ATP -> 4-Phospho-L-aspartate + ADP in the cytosol. aspartate kinase, irreversible, encoded by C8P65_RS01715 or thrA or C8P65_RS04250.
- L-Aspartate 4-semialdehyde + NADP+ + phosphate <-> 4-Phospho-L-aspartate + H+ + NADPH in the cytosol. aspartate-semialdehyde dehydrogenase (EC 1.2.1.11), encoded by C8P65_RS08295.
- S-Aminomethyldihydrolipoylprotein + 5,6,7,8-Tetrahydrofolate -> Dihydrolipolprotein + 5,10-Methylenetetrahydrofolate + Ammonium in the cytosol. glycine cleavage complex (EC 2.1.2.10), encoded by gcvH and unknown gene.
- Dihydrolipolprotein + NAD+ -> H+ + Lipoylprotein + NADH in the cytosol. glycine-cleavage complex (EC 1.8.1.4), encoded by lpdA or (gcvH and unknown genes and gcvH).
- L-serine + 5,6,7,8-Tetrahydrofolate <-> Glycine + H2O + 5,10-Methylenetetrahydrofolate in the cytosol. Glycine Hydroxymethyltransferase, Reversible (EC 2.1.2.1), encoded by glyA.
- Acetyl-CoA + Glycine <-> L-2-amino-3-oxobutanoic acid + CoA in the cytosol. glycine C-acetyltransferase (EC 2.3.1.29), encoded by capB.
- L-homoserine + NAD+ <-> L-Aspartate 4-semialdehyde + H+ + NADH in the cytosol. homoserine dehydrogenase (NADH) (EC 1.1.1.3), encoded by C8P65_RS01715 or thrA.
- L-homoserine + NADP+ <-> L-Aspartate 4-semialdehyde + H+ + NADPH in the cytosol. homoserine dehydrogenase (NADPH) (EC 1.1.1.3), encoded by C8P65_RS01715 or thrA.
- 3-Phospho-D-glycerate + NAD+ <-> 3-phosphonatooxypyruvate(3-) + H+ + NADH in the cytosol. 3-Phospho-D-glycerateNAD+ 2-oxidoreductase (EC 1.1.1.95), encoded by C8P65_RS06860 or C8P65_RS05755 or C8P65_RS03000.
- 3-phosphonatooxypyruvate(3-) + L-glutamate -> 2-Oxoglutarate + O-Phospho-L-serine in the cytosol. Phosphoserine Transaminase (EC 2.6.1.52), encoded by serC.
- L-threonine -> 2-Oxobutanoate + Ammonium in the cytosol. L-Threonine Deaminase (EC 4.3.1.19), encoded by ilvA.